Organism: Microcella alkalica. Proteins placed by automatic annotation (unreviewed entries).

Other members. Genes: FHX53_001218 (A0A839E8W3), FHX53_000839 (A0A839ED64)

Pathway: phospholipid metabolism (lipid metabolism) in Microcella alkalica.
